MapMan bin: Protein biosynthesis > translation initiation > Pre-Initiation Complex (PIC) module > eIF3 mRNA-to-PIC binding complex > component eIF3h
Species: Zoysia japonica ssp. nagirizaki
Database: MapMan bin assignment (PLAZA 5.0)
Identifier: 17.4.1.3.8
Parent bin: Protein biosynthesis > translation initiation > Pre-Initiation Complex (PIC) module > eIF3 mRNA-to-PIC binding complex

Genes assigned to this bin (1):
- Zjn_sc00090.1.g01320.1.sm.mkhc
